Pathway: Vasopressin-regulated water reabsorption - Herpailurus yagouaroundi (jaguarundi)
KEGG pathway pyu04962
Organism: Herpailurus yagouaroundi (jaguarundi) (Eukaryotes > Animals > Mammals > Carnivora)
Derived from the reference map by orthology, which does not show that the pathway is active here.
Class: Organismal Systems > Excretory system

In the kidney, the antidiuretic hormone vasopressin (AVP) is a critical regulator of water homeostasis by controlling the water movement from lumen to the interstitium for water reabsorption and adjusting the urinary water excretion. In normal physiology, AVP is secreted into the circulation by the posterior pituitary gland, in response to an increase in serum osmolality or a decrease in effective circulating volume. When reaching the kidney, AVP binds to V2 receptors on the basolateral surface of the collecting duct epithelium, triggering a G-protein-linked signaling cascade, which leads to water channel aquaporin-2 (AQP2) vesicle insertion into the apical plasma membrane. This results in higher water permeability in the collecting duct and, driven by an osmotic gradient, pro-urinary water then passes the membrane through AQP2 and leaves the cell on the basolateral side via AQP3 and AQP4 water channels, which are constitutively expressed on the basolateral side of these cells. When isotonicity is restored, reduced blood AVP levels results in AQP2 internalization, leaving the apical membrane watertight again.

Interactions and regulation (reference wiring, genes placed by orthology):
Key: -> activation, -| inhibition, => induced expression, =| repressed expression, --- binding, -+- dissociation, ..> indirect effect, -/- lost interaction, ... state change.
VAMP2 --- STX4
AVP -> AVPR2
AVPR2 -> 121019943 [GNAS]/121019944 [GNAS]
121019943 [GNAS]/121019944 [GNAS] -> ADCY6/ADCY3/ADCY9
ADCY6/ADCY3/ADCY9 -> 3',5'-Cyclic AMP
3',5'-Cyclic AMP -> PRKACA/PRKACB
PRKACA/PRKACB -> ARHGDIG/ARHGDIA/ARHGDIB; CREB1 group (CREB1, CREB3L4, CREB3L3, CREB3L2, CREB3, CREB3L1, CREB5)
PRKACA/PRKACB -> AQP2 (phosphorylation)
CREB1 group => AQP2

Genes:
AVPR2 (121025092): arginine vasopressin receptor 2 [K04228]
PRKACA (121014090): LOW QUALITY PROTEIN: cAMP-dependent protein kinase catalytic subunit alpha [K04345; EC 2.7.11.11]
PRKACB (121027378): cAMP-dependent protein kinase catalytic subunit beta isoform X1 [K04345; EC 2.7.11.11]
121019943: guanine nucleotide-binding protein G(s) subunit alpha isoform X1 [K04632]
121019944: neuroendocrine secretory protein 55 [K04632]
DCTN1 (121019224): dynactin subunit 1 isoform X1 [K04648]
AVP (121012423): arginine vasopressin [K05242]
CREB1 (121030974): cyclic AMP-responsive element-binding protein 1 isoform X1 [K05870]
NSF (121020158): vesicle-fusing ATPase [K06027; EC 3.6.4.6]
RAB5A (121033616): ras-related protein Rab-5A [K07887]
RAB5B (121040953): ras-related protein Rab-5B [K07888]
RAB5C (121045014): ras-related protein Rab-5C [K07889]
RAB11A (121041860): ras-related protein Rab-11A [K07904]
RAB11B (121013883): ras-related protein Rab-11B [K07905]
ADCY3 (121044199): adenylate cyclase type 3 isoform X1 [K08043; EC 4.6.1.1]
ADCY6 (121038647): adenylate cyclase type 6 isoform X1 [K08046; EC 4.6.1.1]
ADCY9 (121019600): adenylate cyclase type 9 [K08049; EC 4.6.1.1]
CREB5 (121028557): cyclic AMP-responsive element-binding protein 5 isoform X1 [K09047]
CREB3L4 (121015682): cyclic AMP-responsive element-binding protein 3-like protein 4 isoform X1 [K09048]
CREB3L3 (121021362): cyclic AMP-responsive element-binding protein 3-like protein 3 isoform X1 [K09048]
CREB3L2 (121028276): cyclic AMP-responsive element-binding protein 3-like protein 2 isoform X1 [K09048]
CREB3 (121034643): cyclic AMP-responsive element-binding protein 3 [K09048]
CREB3L1 (121043476): cyclic AMP-responsive element-binding protein 3-like protein 1 [K09048]
AQP2 (121038597): aquaporin-2 [K09865]
AQP4 (121033058): aquaporin-4 isoform X1 [K09866]
AQP3 (121034574): aquaporin-3 [K09876]
DYNC1H1 (121032303): cytoplasmic dynein 1 heavy chain 1 [K10413]
DYNC2H1 (121020787): dynein cytoplasmic 2 heavy chain [K10414]
DYNC1I1 (121028713): dynein cytoplasmic 1 intermediate chain [K10415]
DYNC1I2 (121030692): dynein cytoplasmic 1 intermediate chain [K10415]
DYNC1LI1 (121033547): cytoplasmic dynein 1 light intermediate chain 1 [K10416]
DYNC1LI2 (121045413): cytoplasmic dynein 1 light intermediate chain 2 [K10416]
DYNC2LI1 (121016364): dynein cytoplasmic 2 light intermediate chain [K10417]
DYNLL1 (121010232): dynein light chain LC8-type [K10418]
121036683: dynein light chain LC8-type [K10418]
DYNLL2 (121044733): dynein light chain LC8-type [K10418]
DCTN2 (121040873): dynactin 2 [K10424]
DCTN4 (121045135): dynactin 4 [K10426]
DCTN5 (121019376): dynactin 5 [K10427]
DCTN6 (121039784): dynactin 6 [K10428]
ARHGDIG (121019795): rho GDP-dissociation inhibitor 3 [K12462]
ARHGDIA (121024645): rho GDP-dissociation inhibitor 1 [K12462]
ARHGDIB (121038880): rho GDP-dissociation inhibitor 2 [K12462]
STX4 (121022206): syntaxin-4 [K13502]
VAMP2 (121015748): vesicle-associated membrane protein 2 [K13504]
